Organism: Thamnophis sirtalis. Proteins placed by automatic annotation (unreviewed entries).

Other members. Genes: PTS (A0A6I9Y2F2)

Pathway: tetrahydrobiopterin biosynthesis (cofactor biosynthesis) in Thamnophis sirtalis.
